A KEGG organism pathway
Organism: Leptotrichia wadei (Prokaryotes > Bacteria > Fusobacteriota > Leptotrichia)
The steps and any description are KEGG's general ones. This genome's genes are matched to them by orthology.
Only part of this genome's gene assignments is listed here.

## Reactions
* L-Tyrosine => L-Tyrosyl-tRNA(Tyr). ATP + L-Tyrosine + tRNA(Tyr) <=> AMP + Diphosphate + L-Tyrosyl-tRNA(Tyr) (R02918, EC 6.1.1.1). Catalysed by tyrosyl-tRNA synthetase: tyrS (JCM16777_1882).
* L-Alanine => L-Alanyl-tRNA. ATP + L-Alanine + tRNA(Ala) <=> AMP + Diphosphate + L-Alanyl-tRNA (R03038, EC 6.1.1.7). Catalysed by alanyl-tRNA synthetase: alaS (JCM16777_1676).
* L-Arginine => L-Arginyl-tRNA(Arg). ATP + L-Arginine + tRNA(Arg) <=> AMP + Diphosphate + L-Arginyl-tRNA(Arg) (R03646, EC 6.1.1.19). Catalysed by arginyl-tRNA synthetase: JCM16777_1753.
* L-Asparagine => L-Asparaginyl-tRNA(Asn). ATP + L-Asparagine + tRNA(Asn) <=> AMP + Diphosphate + L-Asparaginyl-tRNA(Asn) (R03648, EC 6.1.1.22). Catalysed by asparaginyl-tRNA synthetase: asnC (JCM16777_0913).
* L-Asparaginyl-tRNA(Asn) => L-Aspartyl-tRNA(Asn). L-Asparaginyl-tRNA(Asn) + L-Glutamate + Orthophosphate + ADP <=> L-Aspartyl-tRNA(Asn) + L-Glutamine + ATP + H2O (R04212, EC 6.3.5.6). Catalysed by aspartyl-tRNA(Asn)/glutamyl-tRNA(Gln) amidotransferase subunit A: gatA (JCM16777_1905); aspartyl-tRNA(Asn)/glutamyl-tRNA(Gln) amidotransferase subunit B: gatB (JCM16777_1902); aspartyl-tRNA(Asn)/glutamyl-tRNA(Gln) amidotransferase subunit C: gatC (JCM16777_1906).
* L-Cysteine => L-Cysteinyl-tRNA(Cys). ATP + L-Cysteine + tRNA(Cys) <=> AMP + Diphosphate + L-Cysteinyl-tRNA(Cys) (R03650, EC 6.1.1.16). Catalysed by cysteinyl-tRNA synthetase: cysS (JCM16777_1773).
* Glutaminyl-tRNA => L-Glutamyl-tRNA(Gln). Glutaminyl-tRNA + L-Glutamate + Orthophosphate + ADP <=> L-Glutamyl-tRNA(Gln) + L-Glutamine + ATP + H2O (R03905, EC 6.3.5.7). Catalysed by aspartyl-tRNA(Asn)/glutamyl-tRNA(Gln) amidotransferase subunit A: gatA; aspartyl-tRNA(Asn)/glutamyl-tRNA(Gln) amidotransferase subunit B: gatB; aspartyl-tRNA(Asn)/glutamyl-tRNA(Gln) amidotransferase subunit C: gatC.
* Glycine => Glycyl-tRNA(Gly). ATP + Glycine + tRNA(Gly) <=> AMP + Diphosphate + Glycyl-tRNA(Gly) (R03654, EC 6.1.1.14). Catalysed by glycyl-tRNA synthetase alpha chain: JCM16777_0371; glycyl-tRNA synthetase beta chain: JCM16777_0372.
* L-Histidine => L-Histidyl-tRNA(His). ATP + L-Histidine + tRNA(His) <=> AMP + Diphosphate + L-Histidyl-tRNA(His) (R03655, EC 6.1.1.21). Catalysed by histidyl-tRNA synthetase: hisS (JCM16777_1616).
* L-Isoleucine => L-Isoleucyl-tRNA(Ile). ATP + L-Isoleucine + tRNA(Ile) <=> AMP + Diphosphate + L-Isoleucyl-tRNA(Ile) (R03656, EC 6.1.1.5). Catalysed by isoleucyl-tRNA synthetase: JCM16777_0368.
* L-Leucine => L-Leucyl-tRNA. ATP + L-Leucine + tRNA(Leu) <=> AMP + Diphosphate + L-Leucyl-tRNA (R03657, EC 6.1.1.4). Catalysed by leucyl-tRNA synthetase: leuS (JCM16777_1520).
* L-Lysine => L-Lysyl-tRNA. ATP + L-Lysine + tRNA(Lys) <=> AMP + Diphosphate + L-Lysyl-tRNA (R03658, EC 6.1.1.6). Catalysed by lysyl-tRNA synthetase, class II: JCM16777_0117.
* L-Methionine => L-Methionyl-tRNA. ATP + L-Methionine + tRNA(Met) <=> AMP + Diphosphate + L-Methionyl-tRNA (R03659, EC 6.1.1.10). Catalysed by methionyl-tRNA synthetase: JCM16777_0659.
* L-Methionyl-tRNA + 10-Formyltetrahydrofolate <=> Tetrahydrofolate + N-Formylmethionyl-tRNA (R03940, EC 2.1.2.9). Catalysed by methionyl-tRNA formyltransferase: JCM16777_0202.
* L-Phenylalanine => L-Phenylalanyl-tRNA(Phe). ATP + L-Phenylalanine + tRNA(Phe) <=> AMP + Diphosphate + L-Phenylalanyl-tRNA(Phe) (R03660, EC 6.1.1.20). Catalysed by phenylalanyl-tRNA synthetase alpha chain: JCM16777_0038; phenylalanyl-tRNA synthetase beta chain: JCM16777_0040.
* L-Proline => L-Prolyl-tRNA(Pro). ATP + L-Proline + tRNA(Pro) <=> AMP + Diphosphate + L-Prolyl-tRNA(Pro) (R03661, EC 6.1.1.15). Catalysed by prolyl-tRNA synthetase: proS (JCM16777_1657).
* L-Serine => L-Seryl-tRNA(Ser). ATP + L-Serine + tRNA(Ser) <=> AMP + Diphosphate + L-Seryl-tRNA(Ser) (R03662, EC 6.1.1.11). Catalysed by seryl-tRNA synthetase: JCM16777_1875.
* L-Threonine => L-Threonyl-tRNA(Thr). ATP + L-Threonine + tRNA(Thr) <=> AMP + Diphosphate + L-Threonyl-tRNA(Thr) (R03663, EC 6.1.1.3). Catalysed by threonyl-tRNA synthetase: thrS (JCM16777_2040).
* L-Tryptophan => L-Tryptophanyl-tRNA(Trp). ATP + L-Tryptophan + tRNA(Trp) <=> AMP + Diphosphate + L-Tryptophanyl-tRNA(Trp) (R03664, EC 6.1.1.2). Catalysed by tryptophanyl-tRNA synthetase: trpS (JCM16777_1294).
* L-Valine => L-Valyl-tRNA(Val). ATP + L-Valine + tRNA(Val) <=> AMP + Diphosphate + L-Valyl-tRNA(Val) (R03665, EC 6.1.1.9). Catalysed by valyl-tRNA synthetase: valS (JCM16777_1586).
* L-Aspartate => L-Aspartyl-tRNA(Asp). tRNA(Asp) + L-Aspartate + ATP <=> L-Aspartyl-tRNA(Asp) + Diphosphate + AMP (R05577, EC 6.1.1.12). Catalysed by aspartyl-tRNA synthetase: aspS (JCM16777_1611).
* L-Glutamate => L-Glutamyl-tRNA(Glu). tRNA(Glu) + L-Glutamate + ATP <=> L-Glutamyl-tRNA(Glu) + Diphosphate + AMP (R05578, EC 6.1.1.17). Catalysed by glutamyl-tRNA synthetase: JCM16777_0842.
* L-Serine => L-Seryl-tRNA(Sec). ATP + L-Serine + tRNA(Sec) <=> AMP + Diphosphate + L-Seryl-tRNA(Sec) (R08218, EC 6.1.1.11). Catalysed by seryl-tRNA synthetase: JCM16777_1875.

## Other genes on the map
* JCM16777_0222: tRNA-Tyr [K14236]

This pathway is Aminoacyl-tRNA biosynthesis - Leptotrichia wadei.
KEGG pathway lwd00970
Class: Genetic Information Processing > Translation
